One subsystem of AGORA2 Serratia liquefaciens FDAARGOS 125, a genome-scale metabolic model of Serratia liquefaciens FDAARGOS 125, version 2.01: 10 reactions and 16 genes.

- Formate + Nicotinamide adenine dinucleotide => Carbon dioxide + Nicotinamide adenine dinucleotide - reduced in the cytosol. Formate Dehydrogenase (EC 1.2.1.2), encoded by Serratia_liquefaciens_FDAARGOS_125__.RAST.CDS.4842 or (Serratia_liquefaciens_FDAARGOS_125__.RAST.CDS.2436 or Serratia_liquefaciens_FDAARGOS_125__.RAST.CDS.2437) or Serratia_liquefaciens_FDAARGOS_125__.RAST.CDS.2434 or Serratia_liquefaciens_FDAARGOS_125__.RAST.CDS.2435 or Serratia_liquefaciens_FDAARGOS_125__.RAST.CDS.2439. Rhea 15988; KEGG R00519; MetaNetX MNXR99475.
- Oxidized ferredoxin + 2 L-glutamate <=> 2-Oxoglutarate + Reduced ferredoxin + L-glutamine in the cytosol. glu-L[c]:ferredoxin oxidoreductase (transaminating) (EC 1.4.7.1), encoded by Serratia_liquefaciens_FDAARGOS_125__.RAST.CDS.965. MetaNetX MNXR35431.
- Coenzyme A + proton + L-malate <=> Acetyl-CoA + glyoxylate + Water in the cytosol. Glyoxylate synthase, reversible (EC 2.3.3.9), encoded by Serratia_liquefaciens_FDAARGOS_125__.RAST.CDS.2894. MetaNetX MNXR3388.
- glyoxylate + Water + Nicotinamide adenine dinucleotide => 2 proton + Nicotinamide adenine dinucleotide - reduced + oxalate(2-) in the cytosol. Glyoxylate Oxidase, encoded by Serratia_liquefaciens_FDAARGOS_125__.RAST.CDS.46 or Serratia_liquefaciens_FDAARGOS_125__.RAST.CDS.3359 or Serratia_liquefaciens_FDAARGOS_125__.RAST.CDS.31 or Serratia_liquefaciens_FDAARGOS_125__.RAST.CDS.22. MetaNetX MNXR100304.
- 3-hydroxypyruvate <=> 2-Hydroxy-3-oxopropanoate in the cytosol. hydroxypyruvate isomerase (EC 5.3.1.22), encoded by Serratia_liquefaciens_FDAARGOS_125__.RAST.CDS.992 or Serratia_liquefaciens_FDAARGOS_125__.RAST.CDS.58. MetaNetX MNXR3014.
- proton + (S)-lactaldehyde + Nicotinamide adenine dinucleotide - reduced <=> (S)-propane-1,2-diol + Nicotinamide adenine dinucleotide in the cytosol. lacaldehyde reductase (S-propane-1,2-diol forming) (EC 1.1.1.77), no gene assigned. Rhea 15936; KEGG R02258; MetaNetX MNXR95714.
- 2-phosphonatoglycolate(3-) + Water => glycolate + hydrogenphosphate in the cytosol. Phosphoglycolate Phosphatase (EC 3.1.3.18), encoded by Serratia_liquefaciens_FDAARGOS_125__.RAST.CDS.2802. MetaNetX MNXR4193.
- proton + L-tartrate <=> Carbon dioxide + D-glycerate in the cytosol. (R,R)-tartrate carboxy-lyase (D-glycerate-forming) (EC 4.1.1.73), encoded by Serratia_liquefaciens_FDAARGOS_125__.RAST.CDS.3366 and Serratia_liquefaciens_FDAARGOS_125__.RAST.CDS.3366. MetaNetX MNXR93735.
- Nicotinamide adenine dinucleotide + L-tartrate <=> proton + Nicotinamide adenine dinucleotide - reduced + Oxaloglycolate in the cytosol. tartrate dehydrogenase (EC 1.1.1.93), encoded by Serratia_liquefaciens_FDAARGOS_125__.RAST.CDS.3366 and Serratia_liquefaciens_FDAARGOS_125__.RAST.CDS.3366. MetaNetX MNXR93883.
- Nicotinamide adenine dinucleotide + meso-Tartrate <=> proton + Nicotinamide adenine dinucleotide - reduced + Oxaloglycolate in the cytosol. meso-Tartaric acid:NAD+ oxidoreductase (EC 1.1.1.93), encoded by Serratia_liquefaciens_FDAARGOS_125__.RAST.CDS.3366 and Serratia_liquefaciens_FDAARGOS_125__.RAST.CDS.3366. MetaNetX MNXR7120.

Subsystem: Glyoxylate and dicarboxylate metabolism